# Phytohormone action > auxin > conjugation and degradation

Organism: Manihot esculenta
Source: MapMan bin assignment (MapMan store resource 540)

Phytohormone action > auxin > conjugation and degradation > indole-3-acetic acid-amido synthetase (6):
LOC110600966, LOC110612120, LOC110618610, LOC110628022, LOC110629542, manes.12g109300

Phytohormone action > auxin > conjugation and degradation > indole-3-acetic acid carboxyl methyltransferase (MES17) (1):
LOC110618712

Phytohormone action > auxin > conjugation and degradation > SAM dependent carboxyl methyltransferase (IAMT1) (2):
LOC110610534, LOC110601438

Phytohormone action > auxin > conjugation and degradation > indole-3-acetic acid dioxygenase (1):
LOC110611303

Identifier: 11.2.3
Parent bin: Phytohormone action > auxin
Child terms with annotated genes: Phytohormone action > auxin > conjugation and degradation > indole-3-acetic acid-amido synthetase (6); Phytohormone action > auxin > conjugation and degradation > indole-3-acetic acid carboxyl methyltransferase (MES17) (1); Phytohormone action > auxin > conjugation and degradation > SAM dependent carboxyl methyltransferase (IAMT1) (2); Phytohormone action > auxin > conjugation and degradation > indole-3-acetic acid dioxygenase (1)
